Organism: Roseicella aquatilis. Proteins placed by automatic annotation (unreviewed entries).

Sub-pathway: (S)-dihydroorotate from bicarbonate
Step 1 of 3: carbamoyl-phosphate synthase (glutamine-hydrolyzing) (EC 6.3.5.5); glutaminase (EC 3.5.1.2). Genes: carA (EXY23_12430, A0A4R4DKW7)
  hydrogencarbonate + L-glutamine + 2 ATP + H2O = carbamoyl phosphate + L-glutamate + 2 ADP + phosphate + 2 H(+) [RHEA:18633]
  L-glutamine + H2O = L-glutamate + NH4(+) [RHEA:15889]
Step 1 of 3: carbamoyl-phosphate synthase (glutamine-hydrolyzing) (EC 6.3.5.5); carbamoyl-phosphate synthase (ammonia) (EC 6.3.4.16). Genes: carB (EXY23_12405, A0A4V2WL55)
  hydrogencarbonate + L-glutamine + 2 ATP + H2O = carbamoyl phosphate + L-glutamate + 2 ADP + phosphate + 2 H(+) [RHEA:18633]
  hydrogencarbonate + NH4(+) + 2 ATP = carbamoyl phosphate + 2 ADP + phosphate + 2 H(+) [RHEA:18029]
Step 2 of 3: aspartate carbamoyltransferase (EC 2.1.3.2). Genes: pyrB (EXY23_12700, A0A4R4DL15)
  carbamoyl phosphate + L-aspartate = N-carbamoyl-L-aspartate + phosphate + H(+) [RHEA:20013]

Sub-pathway: orotate from (S)-dihydroorotate (quinone route)
Step 1 of 1: dihydroorotate dehydrogenase (quinone) (EC 1.3.5.2). Genes: EXY23_20300 (A0A4R4D972)
  (S)-dihydroorotate + a quinone = orotate + a quinol [RHEA:30187]

Sub-pathway: UMP from orotate
Step 1 of 2: orotate phosphoribosyltransferase (EC 2.4.2.10). Genes: pyrE (EXY23_14475, A0A4R4DG78)
  orotidine 5'-phosphate + diphosphate = orotate + 5-phospho-alpha-D-ribose 1-diphosphate [RHEA:10380]
Step 2 of 2: orotidine-5'-phosphate decarboxylase (EC 4.1.1.23). Genes: pyrF (EXY23_20465, A0A4R4D9A1)
  orotidine 5'-phosphate + H(+) = UMP + CO2 [RHEA:11596]

Pathway: UMP biosynthesis via de novo pathway (pyrimidine metabolism) in Roseicella aquatilis.
